Organism: Melaminivora alkalimesophila. Proteins placed by automatic annotation (unreviewed entries).

Member: tRNA (guanine(46)-N(7))-methyltransferase (EC 2.1.1.33). Genes: trmB (DFR36_11078, A0A317R7Z4)
  guanosine(46) in tRNA + S-adenosyl-L-methionine = N(7)-methylguanosine(46) in tRNA + S-adenosyl-L-homocysteine [RHEA:42708]

Pathway: N(7)-methylguanine-tRNA biosynthesis (trna modification) in Melaminivora alkalimesophila.
